PPAR signaling pathway - Meleagris gallopavo (turkey)
KEGG pathway mgp03320
Organism: Meleagris gallopavo (turkey) (Eukaryotes > Animals > Birds > Galliformes)
The steps and any description are KEGG's general ones. This genome's genes are matched to them by orthology.
Class: Organismal Systems > Endocrine system

## Interactions and regulation (reference wiring, genes placed by orthology)
* Key: -> activation, -| inhibition, => induced expression, =| repressed expression, --- binding, -+- dissociation, ..> indirect effect, -/- lost interaction, ... state change.
* Leukotriene B4/8(S)-HETE -> PPARA (phosphorylation)
* 9-cis-Retinoic acid -> RXRA/RXRG (phosphorylation)
* the complex of PPARA + RXRA/RXRG => HMGCS2/HMGCS1; APOA1; APOC3; APOA5; PLTP; ME1/ME3; SCD5/SCD; 100549977 [FADS2]; CYP7A1; CYP8B1; NR1H3/104911104 [NR1H3]; DBI; FABP1; SLC27A4/SLC27A1; LPL; ACSL4 group (ACSL4, ACSL1, ACSL5, ACSL6, ACSL3, ACSBG2, ACSBG1); EHHADH; ACAA1; SCP2; ACOX3/ACOX1/ACOX2; CPT1A; CPT2; ACADM; ANGPTL4
* the complex of PPARD + RXRA/RXRG => FABP3; CPT1A; ACADL; LPL; ACOX3/ACOX1/ACOX2; ANGPTL4; ILK; PDPK1; UBB/100550153 [UBB_C]
* 9(S)-HODE/13(S)-HODE -> PPARG (phosphorylation)
* the complex of PPARG + RXRA/RXRG => SCD5/SCD; NR1H3/104911104 [NR1H3]; CYP27A1; SLC27A4/SLC27A1; CD36; LPL; ACSL4 group; CPT1A; ANGPTL4; PLIN1/PLIN2; 100550279 [FABP4]; ADIPOQ; LOC100543241; PCK1; LOC100547762; GK

## Genes
* ME1 (100125332): NADP-dependent malic enzyme [K00029; EC 1.1.1.40]
* ME3 (100538617): LOW QUALITY PROTEIN: NADP-dependent malic enzyme, mitochondrial [K00029; EC 1.1.1.40]
* ACOX3 (100538886): peroxisomal acyl-coenzyme A oxidase 3 isoform X1 [K00232; EC 1.3.3.6]
* ACOX1 (100540963): peroxisomal acyl-coenzyme A oxidase 1 isoform X1 [K00232; EC 1.3.3.6]
* ACADM (104917156): medium-chain specific acyl-CoA dehydrogenase, mitochondrial [K00249; EC 1.3.8.7]
* ACADL (100540388): long-chain specific acyl-CoA dehydrogenase, mitochondrial [K00255; EC 1.3.8.8]
* CYP27A1 (100539204): sterol 26-hydroxylase, mitochondrial [K00488; EC 1.14.15.15]
* CYP7A1 (100539035): cytochrome P450 7A1 isoform X1 [K00489; EC 1.14.14.23]
* SCD5 (100543976): stearoyl-CoA desaturase 5 [K00507; EC 1.14.19.1]
* SCD (100547172): acyl-CoA desaturase [K00507; EC 1.14.19.1]
* GK (100546541): glycerol kinase isoform X1 [K00864; EC 2.7.1.30]
* LPL (100544844): lipoprotein lipase isoform X4 [K01059; EC 3.1.1.34]
* LOC100543241 (100543241): interstitial collagenase-like [K01388; EC 3.4.24.7]
* PCK1 (100549136): phosphoenolpyruvate carboxykinase, cytosolic [GTP] [K01596; EC 4.1.1.32]
* HMGCS2 (100540645): hydroxymethylglutaryl-CoA synthase, mitochondrial [K01641; EC 2.3.3.10]
* HMGCS1 (100547858): hydroxymethylglutaryl-CoA synthase, cytoplasmic [K01641; EC 2.3.3.10]
* ACSL4 (100539925): long-chain-fatty-acid--CoA ligase 4 [K01897; EC 6.2.1.3]
* ACSL1 (100546186): long-chain-fatty-acid--CoA ligase 1 isoform X2 [K01897; EC 6.2.1.3]
* ACSL5 (100548195): long-chain-fatty-acid--CoA ligase 5 [K01897; EC 6.2.1.3]
* ACSL6 (100548919): long-chain-fatty-acid--CoA ligase 6 isoform X1 [K01897; EC 6.2.1.3]
* ACSL3 (100549940): long-chain-fatty-acid--CoA ligase 3-like [K01897; EC 6.2.1.3]
* PPARD (100543645): peroxisome proliferator-activated receptor delta isoform X3 [K04504]
* CD36 (100541847): platelet glycoprotein 4 [K06259]
* ILK (100548319): integrin-linked protein kinase [K06272; EC 2.7.11.1]
* PDPK1 (100541724): 3-phosphoinositide-dependent protein kinase 1 isoform X2 [K06276; EC 2.7.11.1]
* PPARA (100543442): peroxisome proliferator-activated receptor alpha [K07294]
* ADIPOQ (100544820): adiponectin [K07296]
* CYP8B1 (100546803): 7-alpha-hydroxycholest-4-en-3-one 12-alpha-hydroxylase [K07431; EC 1.14.14.139]
* ACAA1 (100542533): 3-ketoacyl-CoA thiolase, peroxisomal [K07513; EC 2.3.1.16]
* EHHADH (100551164): peroxisomal bifunctional enzyme [K07514; EC 4.2.1.17, 1.1.1.35, 5.3.3.8]
* RXRA (100545391): retinoic acid receptor RXR-alpha isoform X1 [K08524]
* RXRG (100549220): retinoic acid receptor RXR-gamma isoform X1 [K08526]
* PPARG (100540960): peroxisome proliferator-activated receptor gamma isoform X1 [K08530]
* NR1H3 (100548441): LOW QUALITY PROTEIN: oxysterols receptor LXR-alpha [K08536]
* 104911104: oxysterols receptor LXR-alpha-like [K08536]
* SLC27A4 (100541836): solute carrier family 27 (fatty acid transporter), member 1/4 [K08745; EC 6.2.1.-]
* SLC27A1 (100543279): solute carrier family 27 (fatty acid transporter), member 1/4 [K08745; EC 6.2.1.-]
* 104917171: very long-chain acyl-CoA synthetase-like [K08746; EC 6.2.1.-, 6.2.1.3]
* SLC27A5 (104917212): very long-chain acyl-CoA synthetase [K08746; EC 6.2.1.-, 6.2.1.3]
* FABP1 (100549209): fatty acid-binding protein 1, liver [K08750]
* FABP2 (100539243): fatty acid-binding protein 2, intestinal [K08751]
* FABP3 (100541482): fatty acid-binding protein, heart [K08752]
* 100550279: fatty acid-binding protein 4, adipocyte [K08753]
* 100550740: fatty acid-binding protein 5, epidermal [K08754]
* FABP6 (100541984): fatty acid-binding protein 6, ileal (gastrotropin) [K08755]
* FABP7 (100549307): fatty acid-binding protein 7, brain [K08756]
* APOA1 (100542499): apolipoprotein A-I [K08757]
* APOC3 (104914362): apolipoprotein C-III [K08759]
* PLTP (100545135): phospholipid transfer protein [K08761]
* DBI (100548291): acyl-CoA-binding protein [K08762]
* SCP2 (100541979): non-specific lipid-transfer protein [K08764; EC 2.3.1.176]
* CPT1A (100549362): carnitine O-palmitoyltransferase 1, liver isoform isoform X1 [K08765; EC 2.3.1.21]
* CPT2 (100540756): carnitine O-palmitoyltransferase 2, mitochondrial [K08766; EC 2.3.1.21]
* ANGPTL4 (100539175): angiopoietin-related protein 4 [K08767]
* PLIN1 (100548503): perilipin-1 [K08768]
* UBB (100539110): polyubiquitin-B [K08770]
* 100550153: ubiquitin B/C [K08770]
* LOC100547762 (100547762): aquaporin-7 [K08771]
* APOA5 (100542813): apolipoprotein A-V [K09025]
* ACOX2 (100545690): peroxisomal acyl-coenzyme A oxidase 2 [K10214; EC 1.17.99.3]
* 100549977: acyl-CoA 6-desaturase [K10226; EC 1.14.19.3]
* ACSBG2 (100542721): long-chain-fatty-acid--CoA ligase ACSBG2 isoform X1 [K15013; EC 6.2.1.3]
* ACSBG1 (100551321): long-chain-fatty-acid--CoA ligase ACSBG1 isoform X1 [K15013; EC 6.2.1.3]
* PLIN2 (100539579): perilipin-2 isoform X1 [K17284]
